A KEGG organism pathway
Organism: Faecalibacterium taiwanense (Prokaryotes > Bacteria > Clostridia > Faecalibacterium)
Projected from a reference pathway through KEGG orthologs, so not all of it need apply to this organism.
Only part of this genome's gene assignments is listed here.

## Reaction sequence 1 (genes listed for only part of it)
Step 1: D-Glucose 1-phosphate => dTDP-glucose. dTTP + D-Glucose 1-phosphate <=> Diphosphate + dTDP-glucose (R02328, EC 2.7.7.24). Catalysed by glucose-1-phosphate thymidylyltransferase: rfbA (PXT33_011210).
Step 2: dTDP-glucose => dTDP-4-oxo-6-deoxy-D-glucose. dTDP-glucose <=> dTDP-4-oxo-6-deoxy-D-glucose + H2O (R06513, EC 4.2.1.46). Catalysed by dTDP-glucose 4,6-dehydratase: rfbB (PXT33_011200).
Step 3: dTDP-4-oxo-6-deoxy-D-glucose <=> dTDP-4-dehydro-beta-L-rhamnose (R06514, EC 5.1.3.13). Catalysed by dTDP-4-dehydrorhamnose 3,5-epimerase: rfbC (PXT33_002355).
Step 4: dTDP-4-dehydro-beta-L-rhamnose => dTDP-L-rhamnose. Reaction R02777.

This pathway is Streptomycin biosynthesis - Faecalibacterium taiwanense.
KEGG pathway ftk00521
Class: Metabolism > Biosynthesis of other secondary metabolites

Streptomycin is an aminocyclitol-aminoglycoside antibiotic produced by Streptomyces griseus. Streptomycin consists of aminocyclitol (streptidine), 6-deoxyhexose (streptose), and N-methyl-L-glucosamine moieties, which are formed by independent biosynthetic pathways. All of the moieties are derived from D-glucose. The streptidine moiety is synthesized via myo-inositol, which is then oxidized at C-1 and transaminated to give scyllo-inosamine. After phosphorylation, the compound is transamidinated by arginine. The same procedure is repeated at the C-3 position. The streptose moiety is made from D-glucose via a dTDP-glucose pathway. The exact biosynthetic route for the N-methyl-L-glucosamine moiety is unknown, though the biosynthetic gene cluster have been proposed.

## Modules complete in this genome
- dTDP-L-Rha biosynthesis, Glc-1P => dTDP-L-Rha (M00793)
